16bestgem Ascophyllum nodosum MALE: triacylglycerol degradation
Organism: Ascophyllum nodosum
3 reactions and 41 genes.

1. GA 56 (TRIACYLGLYCEROL-LIPASE-RXN)
   a triacyl-sn-glycerol + H2O -> a 1,2-diacyl-sn-glycerol + a fatty acid + H+  (cytosol)
   Genes: (A_nodosum_M_contig531_25_6) or (A_nodosum_M_contig52_101_1) or (A_nodosum_M_contig32_95_1) or (A_nodosum_M_contig58_61_1) or (A_nodosum_M_contig6291_1_1 and A_nodosum_M_contig1572_12_1) or (A_nodosum_M_contig318_71_2) or (A_nodosum_M_contig872_4_8 and A_nodosum_M_contig8175_1_1) or (A_nodosum_M_contig50_118_1) or (A_nodosum_M_contig921_6_1 and A_nodosum_M_contig32_97_1) or (A_nodosum_M_contig32_97_1) or (A_nodosum_M_contig449_33_1) or (A_nodosum_M_contig921_6_1 and A_nodosum_M_contig32_95_1 and A_nodosum_M_contig32_97_1 and A_nodosum_M_contig531_25_6) or (A_nodosum_M_contig1913_8_1 and A_nodosum_M_contig52_101_1) or (A_nodosum_M_contig252_27_1 and A_nodosum_M_contig252_25_1) or (A_nodosum_M_contig416_19_1) or (A_nodosum_M_contig2059_14_1) or (A_nodosum_M_contig3115_6_1) or (A_nodosum_M_contig409_44_3) or (A_nodosum_M_contig2339_2_1)

2. lipoprotein lipase (RXN-1602)
   a 1,2-diacyl-sn-glycerol + H2O -> a 2-acylglycerol + a fatty acid + H+  (cytosol)
   Genes: (A_nodosum_M_contig531_25_6) or (A_nodosum_M_contig32_95_1) or (A_nodosum_M_contig32_97_1) or (A_nodosum_M_contig921_6_1 and A_nodosum_M_contig32_95_1 and A_nodosum_M_contig32_97_1 and A_nodosum_M_contig531_25_6) or (A_nodosum_M_contig921_6_1 and A_nodosum_M_contig32_97_1)

3. acylglycerol lipase (RXN-7952)
   a 2-acylglycerol + H2O -> glycerol + a fatty acid + H+  (cytosol)
   Genes: (A_nodosum_M_contig312_16_4 and A_nodosum_M_contig828_8_2 and A_nodosum_M_contig828_11_3) or (A_nodosum_M_contig270_22_1) or (A_nodosum_M_contig531_25_6) or (A_nodosum_M_contig5944_2_1 and A_nodosum_M_contig130_87_2) or (A_nodosum_M_contig32_95_1) or (A_nodosum_M_contig378_7_2) or (A_nodosum_M_contig2198_6_2) or (A_nodosum_M_contig921_6_1 and A_nodosum_M_contig32_97_1) or (A_nodosum_M_contig124_51_1) or (A_nodosum_M_contig32_97_1) or (A_nodosum_M_contig1765_6_2) or (A_nodosum_M_contig312_16_4) or (A_nodosum_M_contig123_70_1) or (A_nodosum_M_contig1148_8_2) or (A_nodosum_M_contig1765_9_1) or (A_nodosum_M_contig921_6_1 and A_nodosum_M_contig32_95_1 and A_nodosum_M_contig32_97_1 and A_nodosum_M_contig531_25_6) or (A_nodosum_M_contig828_8_2) or (A_nodosum_M_contig828_11_3) or (A_nodosum_M_contig1194_1_2) or (A_nodosum_M_contig221_13_2) or (A_nodosum_M_contig2063_16_1) or (A_nodosum_M_contig1042_22_1) or (A_nodosum_M_contig2230_6_2 and A_nodosum_M_contig3872_11_1 and A_nodosum_M_contig10904_4_1)